Pathway: MAPK signaling pathway - Monodelphis domestica (gray short-tailed opossum)
KEGG pathway mdo04010
Organism: Monodelphis domestica (gray short-tailed opossum) (Eukaryotes > Animals > Mammals > Didelphimorphia)
The steps and any description are KEGG's general ones. This genome's genes are matched to them by orthology.
Class: Environmental Information Processing > Signal transduction

The mitogen-activated protein kinase (MAPK) cascade is a highly conserved module that is involved in various cellular functions, including cell proliferation, differentiation and migration. Mammals express at least four distinctly regulated groups of MAPKs, extracellular signal-related kinases (ERK)-1/2, Jun amino-terminal kinases (JNK1/2/3), p38 proteins (p38alpha/beta/gamma/delta) and ERK5, that are activated by specific MAPKKs: MEK1/2 for ERK1/2, MKK3/6 for the p38, MKK4/7 (JNKK1/2) for the JNKs, and MEK5 for ERK5. Each MAPKK, however, can be activated by more than one MAPKKK, increasing the complexity and diversity of MAPK signalling. Presumably each MAPKKK confers responsiveness to distinct stimuli. For example, activation of ERK1/2 by growth factors depends on the MAPKKK c-Raf, but other MAPKKKs may activate ERK1/2 in response to pro-inflammatory stimuli.

## Interactions and regulation (reference wiring, genes placed by orthology)
  3',5'-Cyclic AMP activates RAPGEF2 and PRKACB/PRKACA/100032298 [PKA].
  RAPGEF2 activates HRAS group (HRAS, KRAS, NRAS, RRAS, RRAS2, MRAS, 100022523 [NRAS]).
  HRAS group activates BRAF, RAF1 and ARAF.
  HRAS group is linked to MAP3K1 (relation type not given).
  ARAF activates MAP2K1 and MAP2K2 by phosphorylation.
  MAP2K2 phosphorylates MAPK3/MAPK1.
  MAPK3/MAPK1 binds LAMTOR3.
  MAPK3/MAPK1 phosphorylates MAPT/100620008 [MAPT], STMN1, PLA2G4E group (PLA2G4E, PLA2G4A, PLA2G4C, PLA2G4D, 100029998 [PLA2G4], 100030037 [PLA2G4]), MKNK2/MKNK1, RPS6KA3 group (RPS6KA3, RPS6KA1, RPS6KA6, RPS6KA2), ELK1, ELK4 and the complex of MYC + MAX.
  LAMTOR3 binds MAP2K1 and MAP2K2.
  MAP2K1 phosphorylates MAPK3/MAPK1.
  RPS6KA3 group phosphorylates ATF4.
  MKNK2/MKNK1 phosphorylates ATF4.
  RAF1 phosphorylates MAP2K1 and MAP2K2.
  BRAF phosphorylates MAP2K1 and MAP2K2.
  MAP3K1 phosphorylates CHUK/IKBKB/IKBKG, MAP2K4, MAP2K1 and MAP2K2.
  CHUK/IKBKB/IKBKG acts indirectly on NFKB1 group (NFKB1, NFKB2, RELA, RELB).
  MAP2K4 binds MAPK8IP3, CRK/CRKL, FLNA and ARRB1/ARRB2/100014847 [ARRB].
  MAP2K4 phosphorylates MAPK9/MAPK10.
  MAPK8IP3 binds MAP3K1.
  MAPK9/MAPK10 binds MAPK8IP3 and CRK/CRKL.
  MAPK9/MAPK10 phosphorylates JUN/FOS, JUND, ELK1 and TP53.
  MAPK9/MAPK10 inhibits NFATC3/NFATC1 and NFATC3 by phosphorylation.
  PRKACB/PRKACA/100032298 [PKA] phosphorylates RAP1A/RAP1B.
  RAP1A/RAP1B activates BRAF.
  Diacylglycerol activates PRKCA/PRKCB and PRKACB/PRKACA/100032298 [PKA].
  PRKCA/PRKCB phosphorylates HRAS group and RAF1.
  CACNA1A group (CACNA1A, CACNA1B, CACNA1C, CACNA1D, CACNA1E, CACNA1F, CACNA1G, CACNA1H, CACNA1I, CACNA1S, CACNA2D1, CACNA2D2, CACNA2D3, CACNA2D4, CACNB1, CACNB2, CACNB3, CACNB4, CACNG1, CACNG2, CACNG3, CACNG4, CACNG6, CACNG7) is linked to RASGRF1/RASGRF2 and RASGRP1/RASGRP3/RASGRP4 via Calcium cation.
  RASGRP1/RASGRP3/RASGRP4 activates HRAS group.
  RASGRF1/RASGRF2 activates HRAS group.
  EGF group (EGF, TGFA, EREG, AREG, FGF1, FGF2, FGF16, FGF10, FGF5, FGF6, FGF4, FGF3, FGF20, FGF8, FGF9, FGF22, FGF7, FGF17, FGF18, FGF19, FGF23, NGF, BDNF, NTF3, NTF4, IGF1, PDGFA, PDGFB, PDGFD, PDGFC, CSF1, KITLG, FLT3LG, VEGFA, VEGFB, PGF, VEGFC, VEGFD, HGF, ANGPT1, ANGPT2, ANGPT4, EFNA5, EFNA1, EFNA2, EFNA4, EFNA3, GDNF, NRTN, ARTN) activates EGFR group (EGFR, ERBB2, ERBB3, ERBB4, FGFR1, FGFR2, FGFR3, FGFR4, NGFR, NTRK1, NTRK2, INSR, IGF1R, PDGFRA, PDGFRB, CSF1R, KIT, FLT3, FLT1, FLT4, KDR, MET, TEK, EPHA2, RET, 100028072 [ERBB3], 100024870 [NGFR], 100017469 [FLT1]).
  GNA12/GNG14/GNG12 activates RASA2.
  RASA2 inhibits HRAS group.
  SOS2/SOS1 binds GRB2.
  SOS2/SOS1 activates HRAS group.
  GRB2 binds EGFR group.
  NF1 inhibits HRAS group.
  RASA1 inhibits HRAS group.
  PTPRR group (PTPRR, PTPN5, PTPN7, DUSP3) inhibits MAPK3/MAPK1 by dephosphorylation.
  DUSP1 group (DUSP1, DUSP8, DUSP16, DUSP4, DUSP5, DUSP7, DUSP2, DUSP6, DUSP9, DUSP10) inhibits MAPK3/MAPK1 by dephosphorylation.
  HSPA1L group (HSPA1L, HSPA1A, HSPA8, 100011711 [HSPA1_6_8], 100015032 [HSPA1_6_8], 100032797 [HSPA1_6_8], 103100712 [HSPA1_6_8]) inhibits MAPK9/MAPK10.
  PPP3CB group (PPP3CB, PPP3CA, PPP3CC, PPP3R1) dephosphorylates NFATC3/NFATC1 and NFATC3.
  The complex of SRF + ELK4 + ELK1 induces expression of FOS.
  SRF binds ELK1 and ELK4.
  RAC1 group (RAC1, CDC42, RAC2, RAC3, 100009767 [CDC42]) activates MAP3K1 and PAK1/PAK2.
  PAK1/PAK2 phosphorylates MAP3K2/MAP3K3.
  NRK/MAP4K4 phosphorylates MAP3K1.
  MAP4K3 phosphorylates MAP3K1.
  MAP3K9/MAP3K10/MAP3K21 phosphorylates MAP2K7.
  MAP2K7 binds MAPK8IP3.
  MAP2K7 phosphorylates MAPK9/MAPK10.
  MAP3K8 phosphorylates MAP3K14, CHUK/IKBKB/IKBKG, MAP2K1 and MAP2K2.
  MAP3K14 acts indirectly on NFKB1 group.
  MAP3K14 phosphorylates CHUK/IKBKB/IKBKG.
  PPM1A inhibits MAP2K3, MAP2K6, MAP2K7 and MAP2K4 by dephosphorylation.
  MAP2K6 phosphorylates MAPK12 group (MAPK12, MAPK11, MAPK14, MAPK13).
  MAPK12 group phosphorylates ATF2, ELK1, TP53, ELK4, MAX, MEF2C, MAPKAPK5, MAPKAPK2/MAPKAPK3 and RPS6KA5/RPS6KA4.
  RPS6KA5/RPS6KA4 phosphorylates ATF4.
  MAPKAPK2/MAPKAPK3 phosphorylates HSPB1 and ATF4.
  MAPKAPK5 phosphorylates HSPB1.
  MAP2K3 phosphorylates MAPK12 group.
  MAPK8IP1/MAPK8IP2 binds MAPK9/MAPK10, MAP2K7, MAP3K11 and MAP4K1.
  MAP4K1 phosphorylates MAP3K11.
  MAP3K11 binds MAPK8IP3.
  MAP3K11 phosphorylates MAP2K7.
  DUSP8 group (DUSP8, DUSP16, DUSP4, DUSP5, DUSP7, DUSP2, DUSP9, DUSP10) inhibits MAPK9/MAPK10 and MAPK12 group by dephosphorylation.
  MECOM inhibits MAPK9/MAPK10.
  TNF activates TNFRSF1A.
  TNFRSF1A is linked to TRADD (relation type not given).
  TRADD activates TRAF2.
  TRADD indirectly activates CASP3/654275 [CASP3].
  CASP3/654275 [CASP3] activates STK4/STK3/103105479 [STK3], PAK1/PAK2 and MAP3K1.
  TRAF2 activates MAP3K5, MAP3K1 and TAB1.
  TAB1 activates MAP3K7.
  MAP3K7 phosphorylates MAP3K14, CHUK/IKBKB/IKBKG, MAP2K3, MAP2K6 and NLK.
  MAP3K5 phosphorylates MAP2K3 and MAP2K6.
  IL1A/IL1B activates IL1R1/IL1RAP.
  TGFB1/TGFB2/TGFB3 activates TGFBR2/TGFBR1.
  TGFBR2/TGFBR1 activates DAXX.
  DAXX activates MAP3K5.
  Lipopolysaccharide activates CD14.
  CD14 acts indirectly on TAB1.
  IRAK1/IRAK4 indirectly activates TRAF6.
  TRAF6 binds TAB1.
  MAP3K13 phosphorylates MAP2K7.
  MAP3K20 phosphorylates MAP2K7.
  MAP3K6 phosphorylates MAP2K3 and MAP2K6.
  AKT2/AKT1/AKT3 inhibits MAP3K5 and MAP2K4 by phosphorylation.
  PTPRR group inhibits MAPK9/MAPK10 and MAPK12 group by dephosphorylation.
  GADD45G/GADD45B/GADD45A activates MAP3K4.
  MAP3K4 activates MAP2K3 and MAP2K6 by phosphorylation.
  TAB2 binds TRAF6.
  TAB2 activates MAP3K7.
  ECSIT binds TRAF6.
  TAOK2/TAOK3/TAOK1 activates MAP2K3 and MAP2K6 by phosphorylation.
  PPM1B inhibits MAP3K7 by dephosphorylation.
  PPP5C inhibits MAP3K5 by dephosphorylation.
  MAP2K5 phosphorylates MAPK7.

## Genes
  100009767: cell division control protein 42 homolog [K04393]
  PLA2G4E (100009808): phospholipase A2 group IVE [K16342; EC 3.1.1.4]
  DUSP3 (100009813): dual specificity phosphatase 3 [K17614; EC 3.1.3.16, 3.1.3.48]
  CACNG7 (100009868): voltage-dependent calcium channel gamma-7 subunit-like [K04872]
  NRK (100010005): mitogen-activated protein kinase kinase kinase kinase 4-like [K04407; EC 2.7.11.1]
  TRAF6 (100010055): TNF receptor associated factor 6 [K03175; EC 2.3.2.27]
  GNG14 (100010184): guanine nucleotide-binding protein G(I)/G(S)/G(O) subunit gamma-7-like [K04347]
  GADD45G (100010225): growth arrest and DNA damage inducible gamma [K04402]
  NGF (100010246): nerve growth factor [K02582]
  MAPK12 (100010279): mitogen-activated protein kinase 12 [K04441; EC 2.7.11.24]
  GNA12 (100010453): G protein subunit alpha 12 [K04346]
  MAPK8IP3 (100010499): mitogen-activated protein kinase 8 interacting protein 3 [K04436]
  ECSIT (100010591): ECSIT signalling integrator [K04405]
  MAP4K3 (100010710): mitogen-activated protein kinase kinase kinase kinase 3 [K04406; EC 2.7.11.1]
  MAPK11 (100010891): mitogen-activated protein kinase 11 [K04441; EC 2.7.11.24]
  MAPK8IP2 (100010911): mitogen-activated protein kinase 8 interacting protein 2 [K04435]
  PPP3CB (100011077): protein phosphatase 3 catalytic subunit beta [K04348; EC 3.1.3.16]
  SRF (100011123): serum response factor [K04378]
  PRKACB (100011211): protein kinase cAMP-activated catalytic subunit beta [K04345; EC 2.7.11.11]
  RPS6KA3 (100011215): ribosomal protein S6 kinase A3 [K04373; EC 2.7.11.1]
  PDGFD (100011261): platelet derived growth factor [K05450]
  CACNA1I (100011462): calcium voltage-gated channel subunit alpha1 I [K04856]
  TGFBR1 (100011507): transforming growth factor beta receptor 1 [K04674; EC 2.7.11.30]
  STMN1 (100011564): stathmin 1 [K04381]
  100011711: heat shock 70 kDa protein 6-like [K03283]
  VEGFA (100012132): vascular endothelial growth factor [K05448]
  ARRB1 (100012179): arrestin beta 1 [K04439]
  ATF4 (100012224): activating transcription factor 4 [K04374]
  RASGRF2 (100012277): Ras protein specific guanine nucleotide releasing factor 2 [K12326]
  CRK (100012317): CRK proto-oncogene, adaptor protein [K04438]
  TAB1 (100012432): TGF-beta activated kinase 1 (MAP3K7) binding protein 1 [K04403]
  ANGPT4 (100012457): angiopoietin 4 [K05467]
  MECOM (100012479): MDS1 and EVI1 complex locus [K04462; EC 2.1.1.367]
  FGF16 (100012499): fibroblast growth factor 16 [K04358]
  FGF10 (100012692): fibroblast growth factor 10 [K04358]
  CACNA2D1 (100012746): calcium voltage-gated channel auxiliary subunit alpha2delta 1 [K04858]
  PDGFB (100012899): platelet derived growth factor subunit [K17386]
  MAPK3 (100012916): mitogen-activated protein kinase 3 [K04371; EC 2.7.11.24]
  PDGFRA (100013088): platelet derived growth factor receptor alpha [K04363; EC 2.7.10.1]
  MEF2C (100013140): myocyte enhancer factor 2C [K04454]
  RASGRP4 (100013191): RAS guanyl releasing protein 4 [K12363]
  MAP4K1 (100013272): mitogen-activated protein kinase kinase kinase kinase 1 [K04408; EC 2.7.11.1]
  VEGFC (100013301): vascular endothelial growth factor [K05449]
  PRKCB (100013346): protein kinase [K19662; EC 2.7.11.13]
  CACNG3 (100013388): calcium voltage-gated channel auxiliary subunit gamma 3 [K04868]
  CACNA1S (100013684): calcium voltage-gated channel subunit alpha1 S [K04857]
  RASA1 (100013724): RAS p21 protein activator 1 [K04352]
  MET (100013788): MET proto-oncogene, receptor tyrosine kinase [K05099; EC 2.7.10.1]
  DUSP8 (100013791): dual specificity phosphatase 8 [K04459; EC 3.1.3.16, 3.1.3.48]
  CACNA2D3 (100013859): calcium voltage-gated channel auxiliary subunit alpha2delta 3 [K04860]
  RAP1B (100014092): RAP1B, member of RAS oncogene family [K07836]
  RASGRF1 (100014099): Ras protein specific guanine nucleotide releasing factor 1 [K04349]
  TAOK2 (100014117): TAO kinase 2 [K04429; EC 2.7.11.1]
  NTF3 (100014272): neurotrophin 3 [K04356]
  ELK4 (100014281): ELK4, ETS transcription factor [K04376]
  MAP3K13 (100014282): mitogen-activated protein kinase kinase kinase 13 [K04422; EC 2.7.11.25]
  GDNF (100014283): glial cell derived neurotrophic factor [K05452]
  NFKB1 (100014446): nuclear factor kappa [K02580]
  CACNA1D (100014450): calcium voltage-gated channel subunit alpha1 [K04851]
  AKT2 (100014564): AKT serine/threonine kinase 2 [K04456; EC 2.7.11.1]
  GADD45B (100014651): growth arrest and DNA damage inducible beta [K04402]
  DUSP6 (100014655): dual specificity phosphatase 6 [K21946; EC 3.1.3.16, 3.1.3.48]
  PTPN7 (100014659): protein tyrosine phosphatase, non-receptor type 7 [K18019; EC 3.1.3.48]
  FGF5 (100014690): fibroblast growth factor 5 [K04358]
  MAPK8IP1 (100014835): mitogen-activated protein kinase 8 interacting protein 1 [K04434]
  100014847: beta-arrestin-2-like [K04439]
  ERBB4 (100014865): erb-b2 receptor tyrosine kinase 4 [K05085; EC 2.7.10.1]
  MAPKAPK2 (100014871): mitogen-activated protein kinase-activated protein kinase 2 [K04443; EC 2.7.11.1]
  PPP3CA (100014900): protein phosphatase 3 catalytic subunit alpha [K04348; EC 3.1.3.16]
  100015032: heat shock 70 kDa protein 6-like [K03283]
  DUSP16 (100015073): dual specificity phosphatase 16 [K04459; EC 3.1.3.16, 3.1.3.48]
  CRKL (100015312): CRK like proto-oncogene, adaptor protein [K04438]
  LAMTOR3 (100015385): late endosomal/lysosomal adaptor, MAPK and MTOR activator 3 [K04370]
  NRTN (100015395): neurturin [K25414]
  RAF1 (100015410): Raf-1 proto-oncogene, serine/threonine kinase [K04366; EC 2.7.11.1]
  EFNA5 (100015707): ephrin A5 [K05462]
  PAK2 (100015796): p21 (RAC1) activated kinase 2 [K04410; EC 2.7.11.1]
  PTPRR (100015968): protein tyrosine phosphatase, receptor type R [K04458; EC 3.1.3.48]
  RET (100016023): ret proto-oncogene [K05126; EC 2.7.10.1]
  ARRB2 (100016052): arrestin beta 2 [K04439]
  RPS6KA1 (100016076): ribosomal protein S6 kinase A1 [K04373; EC 2.7.11.1]
  HGF (100016122): hepatocyte growth factor [K05460]
  MAPK7 (100016316): mitogen-activated protein kinase 7 [K04464; EC 2.7.11.24]
  EFNA1 (100016521): ephrin A1 [K05462]
  IL1RAP (100016835): interleukin 1 receptor accessory protein [K04723]
  MAP2K3 (100016872): mitogen-activated protein kinase kinase 3 [K04432; EC 2.7.12.2]
  CACNB3 (100016894): calcium voltage-gated channel auxiliary subunit beta 3 [K04864]
  GNG12 (100016914): G protein subunit gamma 12 [K04347]
  GADD45A (100016952): growth arrest and DNA damage inducible alpha [K04402]
  RPS6KA6 (100017114): ribosomal protein S6 kinase A6 [K04373; EC 2.7.11.1]
  MRAS (100017121): muscle RAS oncogene homolog [K07831]
  ERBB2 (100017172): erb-b2 receptor tyrosine kinase 2 [K05083; EC 2.7.10.1]
  TRAF2 (100017243): TNF receptor associated factor 2 [K03173; EC 2.3.2.27]
  KDR (100017311): kinase insert domain receptor [K05098; EC 2.7.10.1]
  MAP3K6 (100017378): mitogen-activated protein kinase kinase kinase 6 [K04425; EC 2.7.11.25]
  100017469: vascular endothelial growth factor receptor kdr-like [K05096; EC 2.7.10.1]
  MAP3K10 (100017495): mitogen-activated protein kinase kinase kinase 10 [K04418; EC 2.7.11.25]
  KIT (100017501): KIT proto-oncogene receptor tyrosine kinase [K05091; EC 2.7.10.1]
  RAC2 (100017517): ras-related C3 botulinum toxin substrate 2 (rho family, small GTP binding protein Rac2) [K07860]
  MAP4K4 (100017539): mitogen-activated protein kinase kinase kinase kinase 4 [K04407; EC 2.7.11.1]
  TGFB2 (100017548): transforming growth factor beta 2 [K13376]
  ARAF (100017615): A-Raf proto-oncogene, serine/threonine kinase [K08845; EC 2.7.11.1]
  MAPKAPK5 (100017664): mitogen-activated protein kinase-activated protein kinase 5 [K04442; EC 2.7.11.1]
  IL1R1 (100017751): interleukin 1 receptor type 1 [K04386]
  CACNA1E (100017762): calcium voltage-gated channel subunit alpha1 E [K04852]
  RPS6KA5 (100017874): ribosomal protein S6 kinase A5 [K04445; EC 2.7.11.1]
  CACNB1 (100017883): calcium voltage-gated channel auxiliary subunit beta 1 [K04862]
  TGFB3 (100017937): transforming growth factor beta 3 [K13377]
  MAP2K2 (100018044): mitogen-activated protein kinase kinase 2 [K04369; EC 2.7.12.2]
  DUSP10 (100018106): dual specificity phosphatase 10 [K20216; EC 3.1.3.16, 3.1.3.48]
  FOS (100018285): Fos proto-oncogene, AP-1 transcription factor subunit [K04379]
  PAK1 (100018336): p21 (RAC1) activated kinase 1 [K04409; EC 2.7.11.1]
  MAP2K1 (100018410): mitogen-activated protein kinase kinase 1 [K04368; EC 2.7.12.2]
  MAP3K20 (100018494): mitogen-activated protein kinase kinase kinase 20 [K04424; EC 2.7.11.25]
  MAP3K8 (100018684): mitogen-activated protein kinase kinase kinase 8 [K04415; EC 2.7.11.25]
  JUN (100018774): Jun proto-oncogene, AP-1 transcription factor subunit [K04448]
  MKNK2 (100018991): MAP kinase interacting serine/threonine kinase 2 [K04372; EC 2.7.11.1]
  TGFB1 (100019183): transforming growth factor beta 1 [K13375]
  IRAK4 (100019202): interleukin 1 receptor associated kinase 4 [K04733; EC 2.7.11.1]
  NLK (100019356): nemo like kinase [K04468; EC 2.7.11.24]
  CACNA1F (100019531): calcium voltage-gated channel subunit alpha1 F [K04853]
  FGF6 (100019563): fibroblast growth factor 6 [K04358]
  FGF23 (100019656): fibroblast growth factor 23 [K22428]
  MAP2K4 (100019828): mitogen-activated protein kinase kinase 4 [K04430; EC 2.7.12.2]
  TRADD (100019832): TNFRSF1A associated via death domain [K03171]
  AKT1 (100019947): AKT serine/threonine kinase 1 [K04456; EC 2.7.11.1]
  MAP3K7 (100019975): mitogen-activated protein kinase kinase kinase 7 [K04427; EC 2.7.11.25]
  CACNB4 (100019993): calcium voltage-gated channel auxiliary subunit beta 4 [K04865]
  MAP3K9 (100020082): mitogen-activated protein kinase kinase kinase 9 [K04417; EC 2.7.11.25]
  IGF1R (100020095): insulin like growth factor 1 receptor [K05087; EC 2.7.10.1]
  CACNB2 (100020184): calcium voltage-gated channel auxiliary subunit beta 2 [K04863]
  RASA2 (100020540): RAS p21 protein activator 2 [K08053]
  RRAS2 (100020614): related RAS viral (r-ras) oncogene homolog 2 [K07830]
  MAP3K14 (100020668): mitogen-activated protein kinase kinase kinase 14 [K04466; EC 2.7.11.25]
  DUSP4 (100020686): dual specificity phosphatase 4 [K04459; EC 3.1.3.16, 3.1.3.48]
  PDGFA (100020951): platelet derived growth factor subunit [K04359]
  CACNA1A (100021108): calcium voltage-gated channel subunit alpha1 [K04344]
  EFNA2 (100021250): ephrin A2 [K05462]
  IGF1 (100021295): insulin like growth factor 1 [K05459]
  CACNA2D4 (100021296): calcium voltage-gated channel auxiliary subunit alpha2delta 4 [K04861]
  KITLG (100021399): KIT ligand [K05461]
  CACNA1C (100021421): calcium voltage-gated channel subunit alpha1 [K04850]
  FGF19 (100021575): fibroblast growth factor 19 [K22603]
  EFNA4 (100021625): ephrin A4 [K05462]
  FGF4 (100021631): fibroblast growth factor 4 [K04358]
  PPM1A (100021641): protein phosphatase, Mg2+/Mn2+ dependent 1A [K04457; EC 3.1.3.16]
  FGF3 (100021692): fibroblast growth factor 3 [K04358]
  NGFR (100021774): nerve growth factor receptor [K02583]
  FGF20 (100021885): fibroblast growth factor 20 [K04358]
  PPP5C (100021917): serine/threonine-protein phosphatase 5 [K04460; EC 3.1.3.16]
  NFATC3 (100021991): nuclear factor of activated T-cells 3 [K04446, K17333]
  CACNA1H (100022037): calcium voltage-gated channel subunit alpha1 H [K04855]
  100022523: GTPase NRas-like [K07828]
  MAX (100022806): MYC associated factor X [K04453]
  GRB2 (100022894): growth factor receptor bound protein 2 [K04364]
  IKBKG (100022918): inhibitor of nuclear factor kappa [K07210]
  TNF (100023069): tumor necrosis factor [K03156]
  CDC42 (100023099): cell division cycle 42 [K04393]
  NFATC1 (100023153): nuclear factor of activated T-cells 1 [K04446]
  RAPGEF2 (100023159): Rap guanine nucleotide exchange factor 2 [K08018]
  FGF1 (100023197): fibroblast growth factor 1 [K18496]
  TEK (100023250): TEK receptor tyrosine kinase [K05121; EC 2.7.10.1]
  FGFR3 (100023287): fibroblast growth factor receptor 3 [K05094; EC 2.7.10.1]
  FGF8 (100023400): fibroblast growth factor 8 [K04358]
  HSPA1L (100023576): heat shock 70 kDa protein 1-like [K03283]
  HSPA1A (100023597): heat shock 70 kDa protein 1 [K03283]
  PGF (100023623): placental growth factor [K16859]
  PDGFC (100023701): platelet derived growth factor [K05450]
  MKNK1 (100023816): MAP kinase interacting serine/threonine kinase 1 [K04372; EC 2.7.11.1]
  NF1 (100023872): neurofibromin 1 [K08052]
  TAOK3 (100023876): TAO kinase 3 [K04429; EC 2.7.11.1]
  CACNA1B (100023896): calcium voltage-gated channel subunit alpha1 [K04849]
  FGF9 (100023928): fibroblast growth factor 9 [K04358]
  EREG (100023929): epiregulin [K09784]
  AREG (100023978): amphiregulin [K09782]
  BRAF (100024057): B-Raf proto-oncogene, serine/threonine kinase [K04365; EC 2.7.11.1]
  STK4 (100024136): serine/threonine kinase 4 [K04411]
  ANGPT1 (100024331): angiopoietin 1 [K05465]
  FGF22 (100024639): fibroblast growth factor 22 [K04358]
  PRKCA (100024674): protein kinase [K02677; EC 2.7.11.13]
  CACNG4 (100024718): calcium voltage-gated channel auxiliary subunit gamma 4 [K04869]
  CACNG1 (100024738): calcium voltage-gated channel auxiliary subunit gamma 1 [K04866]
  PLA2G4A (100024859): phospholipase A2 group IVA [K16342; EC 3.1.1.4]
  100024870: tumor necrosis factor receptor superfamily member 16-like [K02583]
  CACNG2 (100025020): calcium voltage-gated channel auxiliary subunit gamma 2 [K04867]
  MAPT (100025077): microtubule associated protein tau [K04380]
  FLT3 (100025262): fms related tyrosine kinase 3 [K05092; EC 2.7.10.1]
  FLT1 (100025304): fms related tyrosine kinase 1 [K05096; EC 2.7.10.1]
  ARTN (100025378): artemin [K25415]
  DAXX (100025434): death domain associated protein [K02308]
  MAP2K5 (100025486): mitogen-activated protein kinase kinase 5 [K04463; EC 2.7.12.2]
  CACNA1G (100025553): calcium voltage-gated channel subunit alpha1 G [K04854]
  FGFR2 (100025727): fibroblast growth factor receptor 2 [K05093; EC 2.7.10.1]
  FGF7 (100025923): fibroblast growth factor 7 [K04358]
  ATF2 (100025939): activating transcription factor 2 [K04450]
  TAOK1 (100025950): TAO kinase 1 [K04429; EC 2.7.11.1]
  MAP3K3 (100025970): mitogen-activated protein kinase kinase kinase 3 [K04421; EC 2.7.11.25]
  IL1B (100026024): interleukin 1 beta [K04519]
  MAPK14 (100026324): mitogen-activated protein kinase 14 [K04441; EC 2.7.11.24]
  CD14 (100026364): CD14 molecule [K04391]
  MAP3K2 (100026735): mitogen-activated protein kinase kinase kinase 2 [K04420; EC 2.7.11.25]
  MAP2K7 (100026752): mitogen-activated protein kinase kinase 7 [K04431; EC 2.7.12.2]
  TAB2 (100026855): TGF-beta activated kinase 1/MAP3K7 binding protein 2 [K04404]
  PRKACA (100026861): protein kinase cAMP-activated catalytic subunit alpha [K04345; EC 2.7.11.11]
  RAC1 (100026992): ras-related C3 botulinum toxin substrate 1 (rho family, small GTP binding protein Rac1) [K04392]
  INSR (100027215): insulin receptor [K04527; EC 2.7.10.1]
  AKT3 (100027373): AKT serine/threonine kinase 3 [K04456; EC 2.7.11.1]
  DUSP9 (100027857): dual specificity phosphatase 9 [K18498; EC 3.1.3.16, 3.1.3.48]
  CHUK (100027952): conserved helix-loop-helix ubiquitous kinase [K04467; EC 2.7.11.10]
  DUSP5 (100028017): dual specificity phosphatase 5 [K04459; EC 3.1.3.16, 3.1.3.48]
  100028072: receptor tyrosine-protein kinase erbB-3-like [K05084; EC 2.7.10.1]
  MAPK9 (100028089): mitogen-activated protein kinase 9 [K04440; EC 2.7.11.24]
  MAPK1 (100028096): mitogen-activated protein kinase 1 [K04371; EC 2.7.11.24]
  ERBB3 (100028103): erb-b2 receptor tyrosine kinase 3 [K05084; EC 2.7.10.1]
  PTPN5 (100028129): protein tyrosine phosphatase, non-receptor type 5 [K18018; EC 3.1.3.48]
  RPS6KA2 (100028312): ribosomal protein S6 kinase A2 [K04373; EC 2.7.11.1]
  VEGFB (100028411): vascular endothelial growth factor [K16858]
  CACNA2D2 (100028700): calcium voltage-gated channel auxiliary subunit alpha2delta 2 [K04859]
  MAPK13 (100028821): mitogen-activated protein kinase 13 [K04441; EC 2.7.11.24]
  ANGPT2 (100028850): angiopoietin 2 [K05466]
  MAPKAPK3 (100028919): mitogen-activated protein kinase-activated protein kinase 3 [K04444; EC 2.7.11.1]
  CSF1R (100028926): colony stimulating factor 1 receptor [K05090; EC 2.7.10.1]
  PDGFRB (100028943): platelet derived growth factor receptor beta [K05089; EC 2.7.10.1]
  MAP3K21 (100028987): mitogen-activated protein kinase kinase kinase 21 [K17534; EC 2.7.11.25]
  MAP2K6 (100029049): mitogen-activated protein kinase kinase 6 [K04433; EC 2.7.12.2]
  HSPB1 (100029144): heat shock protein family [K04455]
  CACNG6 (100029175): voltage-dependent calcium channel gamma-6 subunit-like [K04871]
  NFKB2 (100029209): nuclear factor kappa [K04469]
  SOS2 (100029256): SOS Ras/Rho guanine nucleotide exchange factor 2 [K03099]
  NTRK2 (100029389): neurotrophic receptor tyrosine kinase 2 [K04360; EC 2.7.10.1]
  IRAK1 (100029477): interleukin 1 receptor associated kinase 1 [K04730; EC 2.7.11.1]
  EGFR (100029625): epidermal growth factor receptor [K04361; EC 2.7.10.1]
  FGFR1 (100029852): fibroblast growth factor receptor 1 [K04362; EC 2.7.10.1]
  RAC3 (100029873): ras-related C3 botulinum toxin substrate 3 (rho family, small GTP binding protein Rac3) [K07861]
  PLA2G4C (100029983): phospholipase A2 group IVC [K16342; EC 3.1.1.4]
  100029998: cytosolic phospholipase A2 gamma-like [K16342; EC 3.1.1.4]
  100030037: cytosolic phospholipase A2 gamma-like [K16342; EC 3.1.1.4]
  RELA (100030053): RELA proto-oncogene, NF-kB subunit [K04735]
  MAP3K11 (100030111): mitogen-activated protein kinase kinase kinase 11 [K04419; EC 2.7.11.25]
  RRAS (100030293): related RAS viral (r-ras) oncogene homolog [K07829]
  STK3 (100030422): serine/threonine-protein kinase 3-like [K04412]
  FGF17 (100030474): fibroblast growth factor 17 [K04358]
  NTF4 (100030479): neurotrophin 4 [K12457]
  HSPA8 (100030633): heat shock protein family [K03283]
  FGF18 (100031074): fibroblast growth factor 18 [K04358]
  DUSP7 (100031101): dual specificity phosphatase 7 [K04459; EC 3.1.3.16, 3.1.3.48]
  DUSP1 (100031265): dual specificity phosphatase 1 [K21278; EC 3.1.3.16, 3.1.3.48]
  RPS6KA4 (100031342): ribosomal protein S6 kinase alpha-4 [K16510; EC 2.7.11.1]
  MAP3K5 (100031527): mitogen-activated protein kinase kinase kinase 5 [K04426; EC 2.7.11.25]
  RASGRP3 (100031591): RAS guanyl releasing protein 3 [K12362]
  RASGRP1 (100031728): RAS guanyl releasing protein 1 [K04350]
  VEGFD (100031803): vascular endothelial growth factor [K05449]
  FGFR4 (100031838): fibroblast growth factor receptor 4 [K05095; EC 2.7.10.1]
  TGFBR2 (100031897): transforming growth factor beta receptor 2 [K04388; EC 2.7.11.30]
  MAP3K1 (100032065): mitogen-activated protein kinase kinase kinase 1 [K04416; EC 2.7.11.25]
  FLT4 (100032078): fms related tyrosine kinase 4 [K05097; EC 2.7.10.1]
  100032298: cAMP-dependent protein kinase catalytic subunit alpha [K04345; EC 2.7.11.11]
  MYC (100032344): v-myc avian myelocytomatosis viral oncogene homolog [K04377]
  MAP3K4 (100032495): mitogen-activated protein kinase kinase kinase 4 [K04428; EC 2.7.11.25]
  TGFA (100032790): transforming growth factor alpha [K08774]
  100032797: heat shock protein SSC1, mitochondrial-like [K03283]
  HRAS (100032921): HRas proto-oncogene, GTPase [K02833]
  IKBKB (100033031): inhibitor of nuclear factor kappa [K07209; EC 2.7.11.10]
  CSF1 (100033077): colony stimulating factor 1 [K05453]
  PPP3CC (100033104): protein phosphatase 3 catalytic subunit gamma [K04348; EC 3.1.3.16]
  RAP1A (100033128): RAP1A, member of RAS oncogene family [K04353]
  DUSP2 (100033190): dual specificity phosphatase 2 [K04459; EC 3.1.3.16, 3.1.3.48]
  PPP3R1 (100033302): protein phosphatase 3 regulatory subunit B, alpha [K06268]
  PPM1B (100033369): protein phosphatase, Mg2+/Mn2+ dependent 1B [K04461; EC 3.1.3.16]
  ELK1 (100617037): ELK1, ETS transcription factor [K04375]
  EFNA3 (100617157): ephrin A3 [K05462]
  FLNA (100617907): filamin [K04437]
  SOS1 (100618058): SOS Ras/Rac guanine nucleotide exchange factor 1 [K03099]
  RELB (100618518): RELB proto-oncogene, NF-kB subunit [K09253]
  NTRK1 (100618744): neurotrophic receptor tyrosine kinase 1 [K03176; EC 2.7.10.1]
  MAPK10 (100618895): mitogen-activated protein kinase 10 [K04440; EC 2.7.11.24]
  EGF (100619143): epidermal growth factor [K04357]
  EPHA2 (100619759): EPH receptor A2 [K05103; EC 2.7.10.1]
  100620008: microtubule-associated protein tau-like [K04380]
  PLA2G4D (100620032): phospholipase A2 group IVD [K16342; EC 3.1.1.4]
  JUND (103092114): JunD proto-oncogene, AP-1 transcription factor subunit [K04449]
  103100712: heat shock cognate 71 kDa protein-like [K03283]
  FLT3LG (103103582): fms related tyrosine kinase 3 ligand [K05454]
  TNFRSF1A (103104450): TNF receptor superfamily member 1A [K03158]
  103105479: serine/threonine-protein kinase 3-like [K04412]
  IL1A (103105940): interleukin 1 alpha [K04383]
  TP53 (497248): tumor protein p53 [K04451]
  KRAS (554186): KRAS proto-oncogene, GTPase [K07827]
  NRAS (554197): neuroblastoma RAS viral oncogene homolog [K07828]
  BDNF (554233): brain derived neurotrophic factor [K04355]
  FGF2 (619384): fibroblast growth factor 2 [K18497]
  CASP3 (654273): caspase 3 [K02187; EC 3.4.22.56]
  654275: caspase-3-like protein 2 [K02187; EC 3.4.22.56]

## Compounds on the reference map, across all species
Calcium cation; Diacylglycerol; Lipopolysaccharide; 3',5'-Cyclic AMP; D-myo-Inositol 1,4,5-trisphosphate

## Diseases
  Short-rib thoracic dysplasia (H02157)

## Related pathways
  Phosphatidylinositol signaling system; Cell cycle; p53 signaling pathway; Apoptosis; Wnt signaling pathway; TNF signaling pathway
